Thymidylate biosynthesis in Marichromatium purpuratum 984

Genome GCF_000224005.2 (Gammaproteobacteria); 5 of 7 orthologous groups present.

- NrdD, Anaerobic ribonucleoside-triphosphate reductase (COG1328; EC 1.1.98.6): MARPU_RS09600 (WP_005224953.1, 955 aa), MARPU_RS14735 (WP_005223979.1, 678 aa)
  a ribonucleoside 5'-triphosphate + formate + H(+) = a 2'-deoxyribonucleoside 5'-triphosphate + CO2 + H2O
- Dcd, dCTP deaminase (COG0717; EC 3.5.4.13): MARPU_RS03900 (WP_005224367.1, 188 aa)
  dCTP + H2O + H(+) = dUTP + NH4(+)
- Dut, dUTP pyrophosphatase (dUTPase) (COG0756; EC 3.6.1.23): MARPU_RS15755 (WP_005223077.1, 152 aa)
  dUTP + H2O = dUMP + diphosphate + H(+)
- ThyA, Thymidylate synthase (COG0207; EC 2.1.1.45): MARPU_RS11455 (WP_005223609.1, 278 aa)
  dUMP + (6R)-5,10-methylene-5,6,7,8-tetrahydrofolate = 7,8-dihydrofolate + dTMP
- Tmk, Thymidylate kinase (COG0125; EC 2.7.4.9): MARPU_RS07580 (WP_005223707.1, 218 aa)
  dTMP + ATP = dTDP + ADP
Not found in this genome: Dut2 (COG4508), ThyX (COG1351)
